Pathway: Glyoxylate and dicarboxylate metabolism - Gambusia affinis (western mosquitofish)
KEGG pathway gaf00630
Organism: Gambusia affinis (western mosquitofish) (Eukaryotes > Animals > Fishes > other Teleostei)
The steps and any description are KEGG's general ones. This genome's genes are matched to them by orthology.
Class: Metabolism > Carbohydrate metabolism

[Propanoyl-CoA metabolism, propanoyl-CoA => succinyl-CoA (module M00741, complete in this genome)]
(1) Propanoyl-CoA => (S)-Methylmalonyl-CoA. ATP + Propanoyl-CoA + HCO3- <=> ADP + Orthophosphate + (S)-Methylmalonyl-CoA (R01859, EC 6.4.1.3). Catalysed by propionyl-CoA carboxylase alpha subunit: pcca (122842161); propionyl-CoA carboxylase beta subunit: pccb (122846327).
(2) (S)-Methylmalonyl-CoA => (R)-Methylmalonyl-CoA. (R)-Methylmalonyl-CoA <=> (S)-Methylmalonyl-CoA (R02765, EC 5.1.99.1). Catalysed by methylmalonyl-CoA/ethylmalonyl-CoA epimerase: mcee (122822341).
(3) (R)-Methylmalonyl-CoA <=> Succinyl-CoA (R00833, EC 5.4.99.2). Catalysed by methylmalonyl-CoA mutase: mmut (122825237).

[Photorespiration (module M00532, partly present)]
(1) D-Ribulose 1,5-bisphosphate => 2-Phosphoglycolate + 3-Phospho-D-glycerate. Reaction R03140. No gene is listed for this step.
(2) 2-Phosphoglycolate => Glycolate. 2-Phosphoglycolate + H2O <=> Glycolate + Orthophosphate (R01334, EC 3.1.3.18). Catalysed by phosphoglycolate phosphatase: pgp (122823456).
(3) Glycolate + Oxygen <=> Glyoxylate + Hydrogen peroxide (R00475, EC 1.1.3.15). Catalysed by (S)-2-hydroxy-acid oxidase: hao1 (122821326), hao2 (122839773).
(4) Hydrogen peroxide => Oxygen. 2 Hydrogen peroxide <=> Oxygen + 2 H2O (R00009, EC 1.11.1.6). Catalysed by catalase: cat (122835926).
(5) From the product of step 3: Glyoxylate + L-Glutamate => 2-Oxoglutarate + Glycine. Glycine + 2-Oxoglutarate <=> Glyoxylate + L-Glutamate (R00372, EC 2.6.1.44). Catalysed by alanine-glyoxylate transaminase / serine-glyoxylate transaminase / serine-pyruvate transaminase: agxta (122838181), agxtb (122841036).
Alternative to step 5: Glyoxylate => Glycine. L-Alanine + Glyoxylate <=> Pyruvate + Glycine (R00369, EC 2.6.1.44). Catalysed by alanine-glyoxylate transaminase / serine-glyoxylate transaminase / serine-pyruvate transaminase: agxta, agxtb.
(6) Glycine => L-Serine. 5,10-Methylenetetrahydrofolate + Glycine + H2O <=> Tetrahydrofolate + L-Serine (R00945, EC 2.1.2.1). Catalysed by glycine hydroxymethyltransferase: shmt2 (122833625), 122839960, shmt1 (122822205).
(7) L-Serine + Glyoxylate <=> Hydroxypyruvate + Glycine (R00588, EC 2.6.1.45). Catalysed by alanine-glyoxylate transaminase / serine-glyoxylate transaminase / serine-pyruvate transaminase: agxta, agxtb.
(8) Hydroxypyruvate => D-Glycerate. D-Glycerate + NAD+ <=> Hydroxypyruvate + NADH + H+ (R01388, EC 1.1.1.81). Catalysed by glyoxylate/hydroxypyruvate reductase: grhprb (122830202), grhpra (122837636). Alternatively: D-Glycerate + NADP+ <=> Hydroxypyruvate + NADPH + H+ (R01392, EC 1.1.1.79, 1.1.1.81). Catalysed by glyoxylate/hydroxypyruvate reductase: grhprb, grhpra.
(9) D-Glycerate => 3-Phospho-D-glycerate. Reaction R01514. No gene is listed for this step.
(10) From the product of step 7: Glycine => Ammonia. Glycine + Tetrahydrofolate + NAD+ <=> 5,10-Methylenetetrahydrofolate + Ammonia + CO2 + NADH + H+ (R01221, EC 1.4.1.27). Catalysed by glycine cleavage system P protein (glycine dehydrogenase): gldc (122828840); dihydrolipoyl dehydrogenase: dldh (122836063); glycine cleavage system T protein (aminomethyltransferase): amt (122831736); glycine cleavage system H protein: gcshb (122842022), 122835345.

[Glyoxylate cycle (module M00012, partly present)]
(1) Acetyl-CoA + Oxaloacetate <=> Citrate. Citrate + CoA <=> Acetyl-CoA + H2O + Oxaloacetate (R00351, EC 2.3.3.1). Catalysed by citrate synthase: cs (122838244).
(2) Citrate <=> cis-Aconitate. Citrate <=> cis-Aconitate + H2O (R01325, EC 4.2.1.3). Catalysed by aconitate hydratase: aco1 (122820024), 122822184, aco2 (122823179).
(3) cis-Aconitate <=> Isocitrate. Isocitrate <=> cis-Aconitate + H2O (R01900, EC 4.2.1.3). Catalysed by aconitate hydratase: aco1, 122822184, aco2.
(4) Isocitrate => Glyoxylate. Reaction R00479. No gene is listed for this step.
(5) Acetyl-CoA + Glyoxylate => (S)-Malate. Reaction R00472 or R00473 then R10612. No gene is listed for this step.
(6) (S)-Malate <=> Oxaloacetate. (S)-Malate + NAD+ <=> Oxaloacetate + NADH + H+ (R00342, EC 1.1.1.37). Catalysed by malate dehydrogenase: 122830265, mdh1ab (122842501); malate dehydrogenase: mdh2 (122831584).

[Further reactions]
Acetyl-CoA => Acetoacetyl-CoA. 2 Acetyl-CoA <=> CoA + Acetoacetyl-CoA (R00238, EC 2.3.1.9). Catalysed by acetyl-CoA C-acetyltransferase: acat1 (122844604), acat2 (122825812).
(2S)-Ethylmalonyl-CoA <=> (2R)-Ethylmalonyl-CoA (R09979, EC 5.1.99.1). Catalysed by methylmalonyl-CoA/ethylmalonyl-CoA epimerase: mcee.
Glycolate <=> Glyoxylate. Glycolate + NADP+ <=> Glyoxylate + NADPH + H+ (R00465, EC 1.1.1.79). Catalysed by glyoxylate/hydroxypyruvate reductase: grhprb, grhpra.
L-Glutamate => L-Glutamine. ATP + L-Glutamate + Ammonia <=> ADP + Orthophosphate + L-Glutamine (R00253, EC 6.3.1.2). Catalysed by glutamine synthetase: 122819194, glulb (122838141), glula (122841223).
Hydroxypyruvate <=> 2-Hydroxy-3-oxopropanoate (R01394, EC 5.3.1.22). Catalysed by hydroxypyruvate isomerase: hyi (122833710).
D-Glycerate => 2-Phospho-D-glycerate. D-Glycerate + ATP <=> 2-Phospho-D-glycerate + ADP (R08572, EC 2.7.1.165). Catalysed by glycerate 2-kinase: glyctk (122834283).
Acetate => Acetyl-CoA. ATP + Acetate + CoA <=> AMP + Diphosphate + Acetyl-CoA (R00235, EC 6.2.1.1). Catalysed by acetyl-CoA synthetase: acss2 (122830410), acss1 (122825184), acss2l (122840875).
4-Hydroxy-2-oxoglutarate <=> Pyruvate + Glyoxylate (R00470, EC 4.1.3.16). Catalysed by 4-hydroxy-2-oxoglutarate aldolase: hoga1 (122830294).
N-Formylderivatives => Formate. L-Formylkynurenine + H2O <=> Formate + L-Kynurenine (R01959, EC 3.5.1.9). Catalysed by arylformamidase: afmid (122829588).

[Compounds on the reference map, across all species]
Oxygen; CO2; Ammonia; Pyruvate; Acetyl-CoA; L-Glutamate; 2-Oxoglutarate; Hydrogen peroxide; Acetate; Oxaloacetate; Glycine; Succinate; Glyoxylate; Formate; L-Glutamine; L-Serine; Succinyl-CoA; Propanoyl-CoA; Glycerone phosphate; Butanoyl-CoA; (S)-Malate; Citrate; Glycolate; Hydroxypyruvate; 3-Phospho-D-glycerate; Oxalate; D-Glycerate; Glycolaldehyde; Isocitrate; Oxalyl-CoA; Acetoacetyl-CoA; cis-Aconitate; meso-Tartaric acid; 2-Phospho-D-glycerate; (S)-Methylmalonyl-CoA; Formyl-CoA; Crotonoyl-CoA; Pentanoyl-CoA; (R,R)-Tartaric acid; Dihydroxyfumarate; 2-Phosphoglycolate; 4-Hydroxy-2-oxoglutarate; 2-Hydroxy-3-oxopropanoate; D-Ribulose 1,5-bisphosphate; (R)-Methylmalonyl-CoA; Ethylene glycol; Mesaconate; 3-Ethylmalate; 3-Oxalomalate; 3-Propylmalate; Formyl phosphate; 2-Hydroxy-3-oxoadipate; 2-Hydroxy-3-oxosuccinate; trans-2,3-Epoxysuccinate; (R)-3-Hydroxybutanoyl-CoA; L-threo-3-Methylaspartate; L-Malyl-CoA; L-erythro-3-Methylmalyl-CoA; 2-Methylfumaryl-CoA; N-Formylderivatives; (2S)-Ethylmalonyl-CoA; (2S)-Methylsuccinyl-CoA; (2R)-Ethylmalonyl-CoA; D-Ribulose 1-phosphate

[Modules complete in this genome]
Propanoyl-CoA metabolism, propanoyl-CoA => succinyl-CoA (M00741)
Glycine cleavage system (M00621)

[Related pathways]
Glycolysis / Gluconeogenesis; Citrate cycle (TCA cycle); Pentose phosphate pathway; Ascorbate and aldarate metabolism; Fatty acid degradation; Purine metabolism; Alanine, aspartate and glutamate metabolism; Glycine, serine and threonine metabolism; Pyruvate metabolism; Vitamin B6 metabolism; Nitrogen metabolism
